Carbohydrate metabolism > starch metabolism > degradation > dephosphorylation
Lupinus albus, MapMan bin assignment (PLAZA 5.0)

Identifier: 3.2.3.2
Parent bin: Carbohydrate metabolism > starch metabolism > degradation
Child terms with annotated genes: Carbohydrate metabolism > starch metabolism > degradation > dephosphorylation > phosphoglucan phosphatase (SEX4) (1); Carbohydrate metabolism > starch metabolism > degradation > dephosphorylation > phosphoglucan phosphatase (LSF2) (1); Carbohydrate metabolism > starch metabolism > degradation > dephosphorylation > alpha-amylase-binding scaffold protein (LSF1) (1)

Carbohydrate metabolism > starch metabolism > degradation > dephosphorylation > phosphoglucan phosphatase (SEX4) (1):
- Lalb_Chr21g0313101

Carbohydrate metabolism > starch metabolism > degradation > dephosphorylation > phosphoglucan phosphatase (LSF2) (1):
Lalb_Chr08g0238991

Carbohydrate metabolism > starch metabolism > degradation > dephosphorylation > alpha-amylase-binding scaffold protein (LSF1) (1):
- Lalb_Chr10g0093861
